A KEGG organism pathway
Organism: Halophilic archaeon (Prokaryotes > Archaea > Methanobacteriota > unclassified Halobacteriales)
The steps and any description are KEGG's general ones. This genome's genes are matched to them by orthology.

[Reaction sequence 1 (genes listed for only part of it)]
(1) 5-Phospho-alpha-D-ribose 1-diphosphate <=> 1-(5-Phospho-D-ribosyl)-ATP. Reaction R01071. No gene is listed for this step.
(2) 1-(5-Phospho-D-ribosyl)-ATP => Phosphoribosyl-AMP. 1-(5-Phospho-D-ribosyl)-ATP + H2O <=> Phosphoribosyl-AMP + Diphosphate (R04035, EC 3.6.1.31). Catalysed by phosphoribosyl-ATP pyrophosphohydrolase: Halar_3309.
(3) Phosphoribosyl-AMP => 5-(5-Phospho-D-ribosylaminoformimino)-1-(5-phosphoribosyl)-imidazole-4-carboxamide. Phosphoribosyl-AMP + H2O <=> 5-(5-Phospho-D-ribosylaminoformimino)-1-(5-phosphoribosyl)-imidazole-4-carboxamide (R04037, EC 3.5.4.19). Catalysed by phosphoribosyl-AMP cyclohydrolase: Halar_2856.
(4) 5-(5-Phospho-D-ribosylaminoformimino)-1-(5-phosphoribosyl)-imidazole-4-carboxamide <=> N-(5'-Phospho-D-1'-ribulosylformimino)-5-amino-1-(5''-phospho-D-ribosyl)-4-imidazolecarboxamide (R04640, EC 5.3.1.16). Catalysed by phosphoribosylformimino-5-aminoimidazole carboxamide ribotide isomerase: Halar_2958.
(5) N-(5'-Phospho-D-1'-ribulosylformimino)-5-amino-1-(5''-phospho-D-ribosyl)-4-imidazolecarboxamide => D-erythro-1-(Imidazol-4-yl)glycerol 3-phosphate. N-(5'-Phospho-D-1'-ribulosylformimino)-5-amino-1-(5''-phospho-D-ribosyl)-4-imidazolecarboxamide + L-Glutamine <=> D-erythro-1-(Imidazol-4-yl)glycerol 3-phosphate + 1-(5'-Phosphoribosyl)-5-amino-4-imidazolecarboxamide + L-Glutamate (R04558, EC 4.3.2.10). Catalysed by imidazole glycerol-phosphate synthase subunit HisF: Halar_2526; imidazole glycerol-phosphate synthase subunit HisH: Halar_0955, Halar_3150.
(6) D-erythro-1-(Imidazol-4-yl)glycerol 3-phosphate => 3-(Imidazol-4-yl)-2-oxopropyl phosphate. D-erythro-1-(Imidazol-4-yl)glycerol 3-phosphate <=> 3-(Imidazol-4-yl)-2-oxopropyl phosphate + H2O (R03457, EC 4.2.1.19). Catalysed by imidazoleglycerol-phosphate dehydratase: Halar_2868.
(7) 3-(Imidazol-4-yl)-2-oxopropyl phosphate <=> L-Histidinol phosphate. L-Histidinol phosphate + 2-Oxoglutarate <=> 3-(Imidazol-4-yl)-2-oxopropyl phosphate + L-Glutamate (R03243, EC 2.6.1.9). Catalysed by histidinol-phosphate aminotransferase: Halar_3537.
(8) L-Histidinol phosphate => L-Histidinol. Reaction R03013. No gene is listed for this step.
(9) L-Histidinol => L-Histidinal. L-Histidinol + NAD+ <=> L-Histidinal + NADH + H+ (R03012, EC 1.1.1.23). Catalysed by histidinol dehydrogenase: Halar_1787.
(10) L-Histidinal => L-Histidine. L-Histidinal + H2O + NAD+ <=> L-Histidine + NADH + H+ (R01163, EC 1.1.1.23). Catalysed by histidinol dehydrogenase: Halar_1787.

[Further reactions]
* Imidazole-4-acetaldehyde => Imidazole-4-acetate. Imidazole-4-acetaldehyde + NAD+ + H2O <=> Imidazole-4-acetate + NADH + H+ (R04065, EC 1.2.1.3). Catalysed by aldehyde dehydrogenase (NAD+): Halar_1036, Halar_2158.
* N-Methylhistamine => Methylimidazole acetaldehyde. N-Methylhistamine + H2O + Oxygen <=> Methylimidazole acetaldehyde + Ammonia + Hydrogen peroxide (R04674, EC 1.4.3.4). Catalysed by monoamine oxidase: Halar_3668.

This pathway is Histidine metabolism - Halophilic archaeon.
KEGG pathway hah00340
Class: Metabolism > Amino acid metabolism
